A KEGG organism pathway
Organism: Actinomadura graeca (Prokaryotes > Bacteria > Actinomycetota > Actinomadura)
Genes are placed on KEGG's reference pathway by orthology. The organism may not use every step.
Only part of this genome's gene assignments is listed here.

## Reaction sequence 1 (genes listed for only part of it)
1. D-Mannose => D-Mannose 6-phosphate. Reaction R01326.
2. D-Mannose 6-phosphate <=> D-Mannose 1-phosphate (R01818, EC 5.4.2.8). Catalysed by phosphomannomutase: AGRA3207_002951.
3. D-Mannose 1-phosphate => GDP-mannose. GTP + D-Mannose 1-phosphate <=> Diphosphate + GDP-mannose (R00885, EC 2.7.7.13). Catalysed by mannose-1-phosphate guanylyltransferase: AGRA3207_002963.

## Further reactions
* D-Fructose => D-Fructose 6-phosphate. ATP + D-Fructose <=> ADP + D-Fructose 6-phosphate (R00760, EC 2.7.1.4). Catalysed by fructokinase: AGRA3207_004812.
* D-Fructose 1,6-bisphosphate => D-Fructose 6-phosphate. D-Fructose 1,6-bisphosphate + H2O <=> D-Fructose 6-phosphate + Orthophosphate (R00762, EC 3.1.3.11). Catalysed by fructose-1,6-bisphosphatase II: glpX (AGRA3207_005775).
* D-Fructose 1,6-bisphosphate <=> D-Glyceraldehyde 3-phosphate. D-Fructose 1,6-bisphosphate <=> Glycerone phosphate + D-Glyceraldehyde 3-phosphate (R01068, EC 4.1.2.13). Catalysed by fructose-bisphosphate aldolase, class II: fbaA (AGRA3207_003891).
* D-Fructose 1-phosphate <=> Glycerone phosphate + D-Glyceraldehyde (R02568, EC 4.1.2.13). Catalysed by fructose-bisphosphate aldolase, class II: fbaA.
* L-Fuculose 1-phosphate => (S)-Lactaldehyde + Glycerone phosphate. L-Fuculose 1-phosphate <=> Glycerone phosphate + (S)-Lactaldehyde (R02262, EC 4.1.2.17). Catalysed by L-fuculose-phosphate aldolase: AGRA3207_001135.

Name of this pathway: Fructose and mannose metabolism - Actinomadura graeca
KEGG pathway agra00051
Class: Metabolism > Carbohydrate metabolism
